Hormone signaling, transport, and metabolism

Organism: Triticum urartu
Source: Plant Reactome R-TUR-2744341

Inferred computationally, by protein orthology, from the curated rice pathway; names of forms and residue numbers follow that pathway's proteins.

Part of: Metabolism and regulation
Child pathways:
- Strigolactone biosynthesis (followed by: Strigolactone signaling)
- Strigolactone signaling
- IAA biosynthesis I
- IAA biosynthesis II
- Brassinosteroid biosynthesis II
- Cytokinins 7-N-glucoside biosynthesis
- Cytokinins 9-N-glucoside biosynthesis
- Cytokinins-O-glucoside biosynthesis
- Jasmonic acid biosynthesis
- Jasmonic acid signaling
- GA12 biosynthesis
- Gibberellin biosynthesis I (non C-3, non C-13 hydroxylation)
- Gibberellin biosynthesis II (early C-3 hydroxylation)
- Gibberellin biosynthesis III (early C-13 hydroxylation)
- ABA biosynthesis and mediated signaling
- Abscisic acid homeostasis
- Ethylene biosynthesis and signaling
- Brassinosteroid signaling
- Gibberellin signaling
- Salicylic acid signaling
- Auxin signalling
- Auxin transport

Members (sub-pathways included) (286): ABA2, ABP1, ACS7, AFB2, ARF1, BIN2, BSK2, BSL1, CER10, EIN4, EIR1, HDA6, JAR1, LOC125506327, LOC125506328, LOC125506532, LOC125506862, LOC125507269, LOC125507601, LOC125507669, LOC125507764, LOC125507904, LOC125507993, LOC125508268, LOC125508816, LOC125508975, LOC125509185, LOC125509241, LOC125509299, LOC125509377, LOC125509522, LOC125509541, LOC125509542, LOC125509773, LOC125509916, LOC125510372, LOC125510381, LOC125510535, LOC125510579, LOC125510777, LOC125510893, LOC125510896, LOC125511042, LOC125511233, LOC125511240, LOC125511351, LOC125511644, LOC125512458, LOC125512536, LOC125512854, LOC125513004, LOC125513260, LOC125513494, LOC125513654, LOC125513655, LOC125514020, LOC125514022, LOC125514155, LOC125514401, LOC125514703, LOC125514845, LOC125514869, LOC125514931, LOC125515187, LOC125517134, LOC125517178, LOC125517384, LOC125517549, LOC125517581, LOC125517624, LOC125518638, LOC125519034, LOC125519122, LOC125519537, LOC125519637, LOC125519688, LOC125519789, LOC125519996, LOC125520075, LOC125520155, LOC125520454, LOC125520461, LOC125520486, LOC125521192, LOC125521529, LOC125521599, LOC125521712, LOC125521853, LOC125521856, LOC125521889, LOC125521956, LOC125522578, LOC125522776, LOC125522833, LOC125522835, LOC125522897, LOC125522901, LOC125522929, LOC125523597, LOC125523700, LOC125524165, LOC125524166, LOC125524429, LOC125524855, LOC125524952, LOC125524969, LOC125525659, LOC125525922, LOC125525926, LOC125525945, LOC125526541, LOC125526922, LOC125527099, LOC125528017, LOC125528452, LOC125528592, LOC125528750, LOC125528849, LOC125528956, LOC125529004, LOC125529154, LOC125529531, LOC125530111, LOC125530114, LOC125530415, LOC125530550, LOC125530689, LOC125530876, LOC125531260, LOC125532389, LOC125532803, LOC125533150, LOC125533783, LOC125533934, LOC125534329, LOC125534331, LOC125534332, LOC125535413, LOC125535573, LOC125536264, LOC125536309, LOC125536527, LOC125537402, LOC125537691, LOC125537814, LOC125538417, LOC125539114, LOC125539116, LOC125539309, LOC125539326, LOC125539684, LOC125539894, LOC125540009, LOC125540249, LOC125540726, LOC125541220, LOC125541537, LOC125542411, LOC125542505, LOC125542788, LOC125542877, LOC125542895, LOC125542897, LOC125542921, LOC125543069, LOC125543070, LOC125543073, LOC125543075, LOC125543347, LOC125543351, LOC125543429, LOC125543456, LOC125543561, LOC125543914, LOC125544005, LOC125544235, LOC125544348, LOC125544502, LOC125544574, LOC125544681, LOC125544826, LOC125544889, LOC125545107, LOC125545112, LOC125545175, LOC125545264, LOC125545435, LOC125547056, LOC125547470, LOC125547628, LOC125547951, LOC125547968, LOC125548448, LOC125548561, LOC125548916, LOC125549154, LOC125549529, LOC125550254, LOC125550388, LOC125550531, LOC125550769, LOC125551013, LOC125551407, LOC125551866, LOC125552069, LOC125552192, LOC125552242, LOC125552570, LOC125552675, LOC125552791, LOC125553047, LOC125553478, LOC125553891, LOC125554350, LOC125556125, LOC125556126, LOC125556127, LOC125556259, MAX2, NINJA, OPR3, PIN8, RAD51, SAM-2, SPK1, TuG1812G0100002327.01, TuG1812G0100003710.01, TuG1812G0100003849.01, TuG1812G0100004522.01, TuG1812G0200000764.01, TuG1812G0200000885.01, TuG1812G0200001864.01, TuG1812G0200002343.01, TuG1812G0200003194.01, TuG1812G0200004510.01, TuG1812G0200004646.01, TuG1812G0200005655.01, TuG1812G0200005928.01, TuG1812G0300000853.01, TuG1812G0300001146.01, TuG1812G0300001937.01, TuG1812G0300002541.01, TuG1812G0300002935.01, TuG1812G0300002999.01, TuG1812G0300004049.01, TuG1812G0300004967.01, TuG1812G0300005009.01, TuG1812G0300005581.01, TuG1812G0400000098.01, TuG1812G0400000099.01, TuG1812G0400001397.01, TuG1812G0400001920.01, TuG1812G0400002511.01, TuG1812G0400003380.01, TuG1812G0500001267.01, TuG1812G0500002187.01, TuG1812G0500002442.01, TuG1812G0500002834.01, TuG1812G0500003027.01, TuG1812G0500003444.01, TuG1812G0500004586.01, TuG1812G0600002305.01, TuG1812G0600002326.01, TuG1812G0600003317.01, TuG1812G0600003405.01, TuG1812G0600003740.01, TuG1812G0600003914.01, TuG1812G0700000282.01, TuG1812G0700000353.01, TuG1812G0700001660.01, TuG1812G0700002536.01, TuG1812G0700003710.01, TuG1812G0700004540.01, TuG1812S0000163300.01, TuG1812S0000206300.01, TuG1812S0001144500.01, TuG1812S0002047700.01, TuG1812S0002657300.01, TuG1812S0002658100.01, TuG1812S0002799300.01, TuG1812S0002912400.01, TuG1812S0003060700.01, TuG1812S0003175400.01, TuG1812U0000229100.01, WAT1, WRKY75